MapMan bin: Cell cycle organisation > mitosis and meiosis > meiotic recombination > meiotic crossover > class I interference-sensitive crossover pathway > MSH4-MSH5 Holliday junction stabilizing heterodimer > component MSH4
Species: Miscanthus sinensis
Database: MapMan bin assignment (PLAZA 5.0)
Identifier: 13.3.5.5.1.2.1
Parent bin: Cell cycle organisation > mitosis and meiosis > meiotic recombination > meiotic crossover > class I interference-sensitive crossover pathway > MSH4-MSH5 Holliday junction stabilizing heterodimer

Genes assigned to this bin (2):
- Misin03G264000
- Misin18G180300
